MapMan bin: External stimuli response > pathogen > effector-triggered immunity (ETI) network > TNL-mediated effector-triggered immunity
Species: Dioscorea dumetorum
Database: MapMan bin assignment (PLAZA 5.0)
Identifier: 26.9.2.1
Parent bin: External stimuli response > pathogen > effector-triggered immunity (ETI) network
Child terms with annotated genes: External stimuli response > pathogen > effector-triggered immunity (ETI) network > TNL-mediated effector-triggered immunity > regulatory protein (ADR) (2)

External stimuli response > pathogen > effector-triggered immunity (ETI) network > TNL-mediated effector-triggered immunity > regulatory protein (ADR) (2):
DDU766G0007 DDU565G0216
